UDP-N-acetyl-alpha-D-glucosamine biosynthesis in Oceanimonas doudoroffii

Class: Nucleotide-sugar biosynthesis. Proteins placed by automatic annotation (unreviewed entries).

Sub-pathway: UDP-N-acetyl-alpha-D-glucosamine from N-acetyl-alpha-D-glucosamine 1-phosphate
Step 1 of 1: UDP-N-acetylglucosamine diphosphorylase (EC 2.7.7.23); glucosamine-1-phosphate N-acetyltransferase (EC 2.3.1.157). Genes: glmU (B6S08_17010, A0A233RB44)
  N-acetyl-alpha-D-glucosamine 1-phosphate + UTP + H(+) = UDP-N-acetyl-alpha-D-glucosamine + diphosphate [RHEA:13509]
  alpha-D-glucosamine 1-phosphate + acetyl-CoA = N-acetyl-alpha-D-glucosamine 1-phosphate + CoA + H(+) [RHEA:13725]
